# Cell cycle organisation > DNA replication > elongation > single-stranded-DNA binding RPA complex

Organism: Vaccinium macrocarpon
Source: MapMan bin assignment (PLAZA 5.0)

Cell cycle organisation > DNA replication > elongation > single-stranded-DNA binding RPA complex > component RPA1 (6):
vmacro19553, vmacro00064, vmacro17144, vmacro17614, vmacro17181, vmacro17211

Cell cycle organisation > DNA replication > elongation > single-stranded-DNA binding RPA complex > component RPA2 (2):
vmacro06011, vmacro14225

Cell cycle organisation > DNA replication > elongation > single-stranded-DNA binding RPA complex > component RPA3 (1):
vmacro07416

Identifier: 13.2.3.5
Parent bin: Cell cycle organisation > DNA replication > elongation
Child terms with annotated genes: Cell cycle organisation > DNA replication > elongation > single-stranded-DNA binding RPA complex > component RPA1 (6); Cell cycle organisation > DNA replication > elongation > single-stranded-DNA binding RPA complex > component RPA2 (2); Cell cycle organisation > DNA replication > elongation > single-stranded-DNA binding RPA complex > component RPA3 (1)
